Organism: Chitinophaga costaii. Proteins placed by automatic annotation (unreviewed entries).

Member: aldose 1-epimerase (EC 5.1.3.3). Genes: GA0116948_115101 (A0A1C4FND0)
  alpha-D-glucose = beta-D-glucose [RHEA:10264]

Pathway: hexose metabolism (carbohydrate metabolism) in Chitinophaga costaii.
